Riboflavin biosynthesis in Actinomadura verrucosospora

Class: Cofactor biosynthesis. Proteins placed by automatic annotation (unreviewed entries).

Sub-pathway: 2-hydroxy-3-oxobutyl phosphate from D-ribulose 5-phosphate
Step 1 of 1: 3,4-dihydroxy-2-butanone-4-phosphate synthase (EC 4.1.99.12); GTP cyclohydrolase II (EC 3.5.4.25). Genes: ribBA (ACTIVE_8215, A0A7D3ZU39)
  D-ribulose 5-phosphate = (2S)-2-hydroxy-3-oxobutyl phosphate + formate + H(+) [RHEA:18457]
  GTP + 4 H2O = 2,5-diamino-6-hydroxy-4-(5-phosphoribosylamino)-pyrimidine + formate + 2 phosphate + 3 H(+) [RHEA:23704]

Sub-pathway: 5-amino-6-(D-ribitylamino)uracil from GTP
Step 1 of 4: GTP cyclohydrolase II (EC 3.5.4.25). Genes: ribA (ACTIVE_2553, A0A7D3VR42)
  GTP + 4 H2O = 2,5-diamino-6-hydroxy-4-(5-phosphoribosylamino)-pyrimidine + formate + 2 phosphate + 3 H(+) [RHEA:23704]

Sub-pathway: riboflavin from 2-hydroxy-3-oxobutyl phosphate and 5-amino-6-(D-ribitylamino)uracil
Step 1 of 2: 6,7-dimethyl-8-ribityllumazine synthase (EC 2.5.1.78). Genes: ribH (ACTIVE_8216, A0A7D3ZSH4)
  (2S)-2-hydroxy-3-oxobutyl phosphate + 5-amino-6-(D-ribitylamino)uracil = 6,7-dimethyl-8-(1-D-ribityl)lumazine + phosphate + 2 H2O + H(+) [RHEA:26152]
